# Lipid metabolism > glycerolipid biosynthesis > phosphatidylcholine > aminoalcohol phosphotransferase

Organism: Sorghum bicolor
Source: MapMan bin assignment (PLAZA 5.0)

Genes assigned to this bin (2):
- LOC8070747 (choline/ethanolaminephosphotransferase 1)
- LOC8068243 (choline/ethanolaminephosphotransferase 1)

Identifier: 5.2.5.4
Parent bin: Lipid metabolism > glycerolipid biosynthesis > phosphatidylcholine
